Acetyl-CoA biosynthesis in Aspergillus fumigatiaffinis

Class: Metabolic intermediate biosynthesis. Proteins placed by automatic annotation (unreviewed entries).

Sub-pathway: acetyl-CoA from acetate
Step 1 of 2: acetate kinase (EC 2.7.2.1). Genes: CNMCM6805_008974 (A0A8H4H1M9)
  acetate + ATP = acetyl phosphate + ADP [RHEA:11352]
